MapMan bin: Photosynthesis > photophosphorylation > photosystem I > assembly and maintenance > assembly factor (PPD1)
Species: Avicennia marina
Database: MapMan bin assignment (PLAZA 5.0)
Identifier: 1.1.4.3.2
Parent bin: Photosynthesis > photophosphorylation > photosystem I > assembly and maintenance

Genes assigned to this bin (1):
- MSTRG.16414
